Organism: Ramlibacter tataouinensis TTB310, genome GCF_000215705.1 (Betaproteobacteria); 10 of 24 orthologous groups of one pathway present.

- CysG, Uroporphyrinogen-III C-methyltransferase (COG0007; EC 2.1.1.107): RTA_RS13635 (WP_013901998.1, 258 aa)
- CobB, Cobyrinic acid a,c-diamide synthase (COG1797; EC 6.3.5.9;EC6.3.5.11): RTA_RS08415 (WP_013900962.1, 441 aa)
- BtuR, ATP:corrinoid adenosyltransferase (COG2109; EC 2.5.1.17): RTA_RS08435 (WP_013900966.1, 189 aa)
- PduO, Cob(II)alamin adenosyltransferase (COG2096; EC 2.5.1.17): RTA_RS00435 (WP_013899383.1, 188 aa)
- CobQ, Cobyric acid synthase (COG1492; EC 6.3.5.10): RTA_RS08450 (WP_013900969.1, 478 aa)
- CbiB, Cobalamin biosynthesis protein CobD/CbiB (COG1270; EC 6.3.1.10): RTA_RS06215 (WP_013900533.1, 334 aa), RTA_RS08440 (WP_041675213.1, 321 aa)
- CobU, Adenosyl cobinamide kinase/adenosyl cobinamide phosphate guanylyltransferase (COG2087; EC 2.7.7.62;EC 2.7.1.156): RTA_RS08410 (WP_013900961.1, 200 aa)
- CobS, Cobalamin synthase CobS (adenosylcobinamide-GDP ribazoletransferase) (COG0368; EC 2.7.8.26): RTA_RS08460 (WP_013900971.1, 265 aa), RTA_RS18055 (WP_041676579.1, 275 aa)
- SirB, Sirohydrochlorin ferrochelatase (COG2138; EC 4.99.1.3): RTA_RS09950 (WP_013901263.1, 127 aa)
- CobT, NaMN:DMB phosphoribosyltransferase (COG2038; EC 2.4.2.21): RTA_RS08455 (WP_013900970.1, 348 aa)
Not found in this genome: CobF (COG2243), CobJ (COG1010), CobM (COG2875), CobK (COG2099), CobL (COG2241), CobL (COG2242), CobH (COG2082), CobN (COG1429), CobT2 (COG4547), CobY (COG2266), CbiK (COG4822), CbiG (COG2073), CbiD (COG1903), CbiZ (COG1865)

Pathway or system: Cobalamine/B12 biosynthesis.
